Regulon: LOC104824225 targets
Species: Tarenaya hassleriana
Database: PlantRegMap
Product: nuclear transcription factor Y subunit B-1
Method: promoter scan with the factor's binding motif, no further support

Genes with the motif in their promoter (447):
LOC104817538 LOC104804490 LOC104819245 LOC104825777 LOC104813984 LOC104798474 LOC104804064 LOC104814808 LOC104815819 LOC104811859 LOC104811693 LOC104806391 LOC104810213 LOC104813901 LOC104799936 LOC104813159 LOC104804077 LOC104807114 LOC104803982 LOC104818611 LOC104798785 LOC104816593 LOC104826891 LOC104801451 LOC104801234
LOC104802704 LOC104816527 LOC104810191 LOC104799118 LOC104807380 LOC104813562 LOC104816292 LOC104802186 LOC104818604 LOC104801546 LOC104804964 LOC104804870 LOC104818479 LOC104802179 LOC104821583 LOC104819868 LOC104810943 TRNAP-UGG LOC104826889 LOC104814234 LOC104824895 LOC104815621 LOC104803029 LOC104817949 LOC104804968
LOC104802275 LOC104813162 LOC104820083 LOC104800017 LOC104811470 LOC104802375 LOC104813965 LOC104806894 LOC104826022 LOC104813760 LOC104812088 LOC104827402 LOC104802875 LOC104820121 LOC104817105 LOC104814018 LOC104800581 LOC104810303 LOC104827585 LOC104827254 LOC104823993 LOC104817542 LOC104802821 LOC104810418 LOC104809074
LOC104800639 LOC104826017 LOC104816273 LOC104813647 LOC104804493 LOC104815317 LOC104807862 LOC104809080 LOC104808849 LOC104817534 LOC104819326 LOC104801186 LOC104823044 LOC104810586 LOC104826155 LOC104820821 LOC104801826 LOC104819773 LOC104808057 LOC104802169 LOC104819345 LOC104815423 LOC104814811 LOC104802076 LOC104822141
LOC104810396 LOC104819164 LOC104808926 LOC104817178 LOC104813935 LOC104817932 LOC104813523 LOC104817072 LOC104807006 LOC104814650 LOC104827306 LOC104806827 LOC104799411 LOC104816689 LOC104819673 LOC104803218 LOC104815567 LOC104814304 LOC104818188 LOC104812463 LOC104814247 LOC104799245 LOC104803525 LOC104824320 LOC104814799
LOC104819670 LOC104804516 LOC104802366 LOC104807219 LOC104810050 LOC104809685 LOC104820161 LOC104806103 LOC104801610 LOC104810258 LOC104802314 LOC104803607 LOC104802690 LOC104813931 LOC104823013 LOC104808718 LOC104816067 LOC104808056 LOC104801483 LOC104809475 LOC104826484 LOC104812406 LOC104813140 LOC104812787 LOC104809843
LOC104827351 LOC104817623 LOC104803627 LOC104813252 LOC104810231 LOC104824010 LOC104800972 LOC104819287 LOC104801079 LOC104806191 LOC104804947 LOC104801892 LOC104812641 LOC104805652 LOC104816558 LOC104826212 LOC104804910 LOC104814118 LOC104808643 LOC104807229 LOC104809686 LOC104825171 LOC104824071 LOC104817139 LOC104823106
LOC104810078 LOC104827452 LOC104802172 LOC104802150 LOC104819824 LOC104806013 LOC104802438 LOC104817348 LOC104817166 LOC104821016 LOC104806549 LOC104813200 LOC104820113 LOC104801078 LOC104804711 LOC104815600 LOC104802524 LOC104818605 LOC104801253 LOC104813153 LOC104812556 LOC104801537 LOC104809476 LOC104799956 LOC104810520
LOC104804034 LOC104821638 LOC104821989 LOC104799337 LOC104809212 LOC104821383 LOC104802297 LOC104825616 LOC104822551 LOC104810853 LOC104824209 LOC104808540 LOC104827559 LOC104826930 LOC104799204 LOC104798879 LOC104819693 LOC104814224 LOC104819140 LOC104825692 LOC104799933 LOC104811076 LOC104798907 LOC104807895 LOC104812860
LOC104816658 LOC104819826 LOC104804296 LOC104811790 LOC104825441 LOC104823533 LOC104804178 LOC104809814 LOC104803502 LOC104801184 LOC104822043 LOC104825513 LOC104802365 LOC104806299 LOC104804858 LOC104825456 TRNAS-AGA LOC104798840 LOC104817295 LOC104803421 LOC104812278 LOC104807205 LOC104817545 LOC104822104 LOC104806276
LOC104820442 LOC104803261 LOC104819013 LOC104811730 LOC104812343 LOC104827317 LOC104825017 LOC104819028 LOC104800805 LOC104815380 LOC104827581 LOC104806221 LOC104815821 LOC104826465 LOC104800996 LOC104827557 LOC104819170 LOC104827318 LOC104815083 LOC104803121 TRNAQ-UUG LOC104815992 LOC104805881 LOC104810871 LOC104807848
LOC104810873 LOC104813485 LOC104799470 LOC104823121 LOC104812312 LOC104807216 LOC104814392 LOC104810503 LOC104818963 LOC104807113 LOC104808364 LOC104799990 LOC104816703 LOC104814951 LOC104813818 LOC104806100 LOC104798680 LOC104801353 LOC104808724 LOC104813577 LOC104810187 LOC104804823 LOC104802385 LOC104812859 LOC104813657
LOC104798757 LOC104824362 LOC104817589 LOC104821563 LOC104807263 LOC104800882 LOC104812565 LOC104809421 LOC104802726 LOC104798649 LOC104814481 LOC104804142 LOC104798657 LOC104816532 LOC104818964 LOC104802605 LOC104818038 LOC104805699 LOC104822624 LOC104818179 LOC104807282 LOC104801311 LOC104816554 LOC104825143 LOC104812382
LOC104815015 LOC104825232 LOC104800336 LOC104813219 LOC104802934 LOC104817956 LOC104815924 LOC104813798 LOC104827074 LOC104803562 LOC104818480 LOC104804979 LOC104806533 LOC104822627 LOC104820744 LOC104804306 LOC104814285 LOC104820942 LOC104825280 LOC104805784 LOC104818607 LOC104812928 LOC104810635 LOC104819461 LOC104801613
LOC104801840 LOC104816157 LOC104818155 LOC104824689 LOC104812241 LOC104813976 LOC104820191 LOC104825194 LOC104812831 LOC104827737 LOC104820345 LOC104814103 LOC104818220 LOC104824599 LOC104818661 LOC104820761 LOC104800835 LOC104807700 LOC104818387 LOC104805114 LOC104804763 LOC104815922 LOC104812179 LOC104817548 LOC104801650
LOC104817402 LOC104827443 LOC104809449 LOC104803158 LOC104817432 LOC104813540 LOC104825516 LOC104824785 LOC104816392 LOC104811675 LOC104804415 LOC104822142 LOC104810587 LOC104820957 LOC104811168 LOC104803414 LOC104822463 LOC104818100 LOC104825748 LOC104821877 LOC104800931 LOC104812932 LOC104815392 LOC104810207 LOC104801203
LOC104805369 LOC104802523 LOC104808872 LOC104814136 LOC104813656 LOC104800657 LOC104813169 LOC104824684 LOC104812399 LOC104816931 LOC104813446 LOC104811102 LOC104805823 LOC104817843 LOC104808762 LOC104800782 LOC104807352 LOC104810135 LOC104825742 LOC104812494 LOC104826599 LOC104819526 LOC104824764 LOC104813106 LOC104817368
LOC104820420 LOC104800506 LOC104817456 LOC104811610 LOC104826644 LOC104804821 LOC104808520 LOC104799428 LOC104826245 LOC104812201 LOC104823390 LOC104798888 LOC104804000 LOC104810931 LOC104817801 LOC104806977 LOC104817207 LOC104810662 LOC104813727 LOC104821162 LOC104818318 LOC104814469
